Organism: Thermanaeromonas toyohensis ToBE, genome GCF_900176005.1 (Clostridia); 2 of 33 orthologous groups of one pathway present.

- Rpl7Ae, Ribosomal protein L7Ae (RNA K-turn-binding protein) (COG1358): B9A14_RS00265 (WP_084662968.1, 83 aa), B9A14_RS06445 (WP_084664910.1, 107 aa)
- RPL14A, Ribosomal protein L14E/L6E/L27E (COG2163): B9A14_RS00410 (WP_197686539.1, 100 aa)
Not found in this genome: RPP1A (COG2058), RPL13 (COG4352), RPL15A (COG1632), RPL18A (COG1727), RPL19A (COG2147), RPL20A (COG2157), RPL21A (COG2139), RPL24A (COG2075), RPL30E (COG1911), RPL31A (COG2097), Rpl32e (COG1717), RPL34A (COG2174), Rpl35A (COG2451), RPL43A (COG1997), RPL37A (COG2126), RPL39 (COG2167), RPL40A (COG1552), RPL42A (COG1631), RPS3A (COG1890), RPS4A (COG1471), RPS6A (COG2125), RPS8A (COG2007), RPS17A (COG1383), RPS19A (COG2238), RPS24A (COG2004), RPS25 (COG4901), RPS26B (COG4830), RPS27ae (COG1998), RPS27A (COG2051), RPS28A (COG2053), RPS30 (COG4919)

Pathway or system: Archaeal ribosomal proteins.
